Fatty acid and lipid metabolism

Organism: Asparagus officinalis
Source: Plant Reactome R-AOF-3906998; GO: lipid metabolic process (GO:0006629)

Inferred computationally, by protein orthology, from the curated rice pathway; names of forms and residue numbers follow that pathway's proteins.

Part of: Metabolism and regulation
Contains the pathways:
- Choline biosynthesis I (followed by: Choline biosynthesis III)
- Choline biosynthesis III
- Acyl-CoA synthetase pathway
- Cholesterol biosynthesis I
- Cholesterol biosynthesis II (via 24,25-dihydrolanosterol)
- Cholesterol biosynthesis III (via desmosterol)
- Glycolipid desaturation
- Cardiolipin biosynthesis
- Phospholipid biosynthesis I
- Sphingolipid metabolism

Members (sub-pathways included) (45): A4U43_C03F30670, A4U43_C04F28700, A4U43_C07F4890, A4U43_C10F760, A4U43_UnF8210, LOC109823523, LOC109823746, LOC109823885, LOC109823891, LOC109824028, LOC109824048, LOC109824447, LOC109824798, LOC109825388, LOC109828087, LOC109828855, LOC109829079, LOC109829372, LOC109829982, LOC109830219, LOC109831530, LOC109831669, LOC109831674, LOC109833377, LOC109836186, LOC109837036, LOC109837807, LOC109839596, LOC109840721, LOC109843489, LOC109843629, LOC109843630, LOC109843749, LOC109844329, LOC109845051, LOC109845257, LOC109845374, LOC109847474, LOC109848520, LOC109848830, LOC109849276, LOC109849533, LOC109849778, LOC109850100, LOC109850876